MapMan bin: Phytohormone action > cytokinin > perception and signal transduction > signalling pathway activator (CKI1)
Species: Punica granatum
Database: MapMan bin assignment (PLAZA 5.0)
Identifier: 11.4.2.3
Parent bin: Phytohormone action > cytokinin > perception and signal transduction

Genes assigned to this bin (2):
- PGR119G0705
- PGR119G2264
